Histidine biosynthesis in Luteithermobacter gelatinilyticus MEBiC09520

Genome GCF_005849285.1 (Alphaproteobacteria); 9 of 11 orthologous groups present.

- PrsA, Phosphoribosylpyrophosphate synthetase (COG0462; EC 2.7.6.1): FE788_RS08765 (WP_138380282.1, 310 aa), FE788_RS11165 (WP_138380710.1, 293 aa)
- HisG, ATP phosphoribosyltransferase (COG0040; EC 2.4.2.17): FE788_RS01710 (WP_168190215.1, 222 aa)
- HisI2, Phosphoribosyl-ATP pyrophosphohydrolase (COG0140; EC 3.6.1.31): FE788_RS11955 (WP_138380854.1, 113 aa)
- HisI1, Phosphoribosyl-AMP cyclohydrolase (COG0139; EC 3.5.4.19): FE788_RS06385 (WP_138379852.1, 138 aa)
- HisA, Phosphoribosylformimino-5-aminoimidazole carboxamide ribonucleotide (ProFAR) isomerase (COG0106; EC 5.3.1.16): FE788_RS11965 (WP_138380855.1, 246 aa)
- HisF, Imidazole glycerol-phosphate, synthase subunit (COG0107; EC 4.3.2.10): FE788_RS11960 (WP_138381393.1, 252 aa)
- HisH, Imidazole glycerol-phosphate synthase, glutamine amidotransferase subunit (COG0118; EC 4.3.2.10): FE788_RS11975 (WP_138380857.1, 217 aa)
- HisB2, Imidazole glycerol-phosphate dehydratase (COG0131; EC 4.2.1.19): FE788_RS11985 (WP_138380859.1, 203 aa)
- HisD, Histidinol dehydrogenase (COG0141; EC 1.1.1.23): FE788_RS01705 (WP_138379013.1, 435 aa)
Not found in this genome: HisB1/GmhB (COG0241), HIS2 (COG1387)
